MapMan bin: Protein homeostasis > protein quality control > ER Quality Control (ERQC) machinery > BiP chaperone system > nucleotide exchange factor (Sil1)
Species: Aquilegia oxysepala
Database: MapMan bin assignment (PLAZA 5.0)
Identifier: 19.1.1.2.6
Parent bin: Protein homeostasis > protein quality control > ER Quality Control (ERQC) machinery > BiP chaperone system

Genes assigned to this bin (1):
- Aqoxy6G00002
